L-serine biosynthesis in Callithrix jacchus

Class: Amino-acid biosynthesis. Proteins placed by automatic annotation (unreviewed entries).

Sub-pathway: L-serine from 3-phospho-D-glycerate
Step 1 of 3: phosphoglycerate dehydrogenase (EC 1.1.1.95); 2-oxoglutarate reductase (EC 1.1.1.399); (S)-malate dehydrogenase (NAD(+), oxaloacetate-forming) (EC 1.1.1.37). Genes: PHGDH (U3DVF2), ENSCJAG00000041494.3 (A0A2R8PGU5)
  (2R)-3-phosphoglycerate + NAD(+) = 3-phosphooxypyruvate + NADH + H(+) [RHEA:12641]
  (R)-2-hydroxyglutarate + NAD(+) = 2-oxoglutarate + NADH + H(+) [RHEA:49612]
  (S)-malate + NAD(+) = oxaloacetate + NADH + H(+) [RHEA:21432]
Step 2 of 3: phosphoserine transaminase (EC 2.6.1.52). Genes: PSAT1 (F7GWH4)
  O-phospho-L-serine + 2-oxoglutarate = 3-phosphooxypyruvate + L-glutamate [RHEA:14329]
Step 3 of 3: phosphoserine phosphatase (EC 3.1.3.3). Genes: PSPH (U3DV80)
  O-phospho-D-serine + H2O = D-serine + phosphate [RHEA:24873]
  O-phospho-L-serine + H2O = L-serine + phosphate [RHEA:21208]

Not placed at a step:
Other members. Genes: LOC100412268 (A0ACM8QUD5), PSPH (A0ACM8QZ04)
